One subsystem of Gut microbiome atlas model msp_0152, a genome-scale metabolic model of [Ruminococcus] faecis (metagenomic species pangenome msp_0152): 8 reactions.
The model file names no subsystems; reactions are grouped by the subsystem or pathway that their identifiers have in BiGG, VMH, KEGG or MetaCyc, so a group may be only a fragment of its pathway.

1. Carbonic acid hydro-lyase, EC 4.2.1.1
   H+ + H2CO3 <=> H2O + CO2  (cytosol)

2. Ammonia:(acceptor) oxidoreductase, EC 1.7.1.10, 1.7.99.1
   NADH + 2 H+ + Hydroxylamine => H2O + NAD + NH3  (cytosol)

3. ATP:carbamate phosphotransferase, EC 2.7.2.2
   ADP + Carbamoylphosphate => ATP + H+ + Carbamate  (cytosol)

4. reduced ferredoxin:dinitrogen oxidoreductase (ATP-hydrolysing), EC 1.18.6.1
   16 H2O + 16 ATP + N2 + 8 Reducedferredoxin <=> 16 ADP + 16 Phosphate + 2 NH3 + 6 H+ + 8 Oxidizedferredoxin + H2  (cytosol)

5. ammonium-hydroxide:NADP+ oxidoreductase, EC 1.7.1.4
   H2O + 3 NAD + NH4OH => 3 NADH + 3 H+ + Nitrite  (cytosol)

6. Ferrocytochrome-c:oxygen oxidoreductase, EC 1.7.2.1
   2 H+ + Nitrite + Cytochrome c2+ => H2O + Cytochrome c3+ + NO  (cytosol)

7. ammonia:ferricytochrome-c oxidoreductase, EC 1.7.2.2
   2 H2O + NH3 + 6 Cytochrome c3+ => 8 H+ + Nitrite + 6 Cytochrome c2+  (cytosol)

8. ethylnitronate:oxygen 2-oxidoreductase (nitrite-forming), EC 1.13.12.16
   O2 + FMNH2 + Ethylnitronate => H2O + FMN + Acetaldehyde + Nitrite  (cytosol)

Subsystem: Nitrogen metabolism